Organism: Bos taurus

Ligands in cell-cell communication lists:
- DLL1: listed by ConnectomeDB2025; inferred from the human pair; PMID 11006133, 12482954, 18182388
- DLL4: listed by ConnectomeDB2025; inferred from the human pair; PMID 18182388
- EGFL7: listed by ConnectomeDB2025; inferred from the human pair; PMID 19503073
- JAG1: listed by ConnectomeDB2025; inferred from the human pair; PMID 11006133, 12482954, 14714274, 18182388, 19147503
- JAG2: listed by ConnectomeDB2025; inferred from the human pair; PMID 11006133, 18182388
- YBX1 (Y-box-binding protein 1): listed by ConnectomeDB2025; inferred from the human pair; PMID 30321499

Receptor: NOTCH3